MapMan bin: Phytohormone action > cytokinin > conjugation and degradation > cytokinin dehydrogenase
Species: Setaria italica
Database: MapMan bin assignment (PLAZA 5.0)
Identifier: 11.4.3.2
Parent bin: Phytohormone action > cytokinin > conjugation and degradation

Genes assigned to this bin (10):
- Seita.1G034100
- Seita.3G264200
- Seita.4G234500
- Seita.5G133700
- Seita.5G140300
- Seita.5G337500
- Seita.5G447700
- Seita.6G174400
- Seita.7G171700
- Seita.9G217200
